Organism: Manihot esculenta
Source: MapMan bin assignment (MapMan store resource 540)

Genes assigned to this bin (3):
- LOC110615263 (probable LRR receptor-like serine/threonine-protein kinase At2g16250)
- LOC110601876 (probable LRR receptor-like serine/threonine-protein kinase At2g16250)
- LOC110607059 (probable LRR receptor-like serine/threonine-protein kinase At2g16250)

MapMan bin: Protein modification > phosphorylation > TKL protein kinase superfamily > protein kinase (LRR-XIV)
Identifier: 18.4.1.14
Parent bin: Protein modification > phosphorylation > TKL protein kinase superfamily
